# Carbohydrate metabolism > starch metabolism > granule initiation > initiation factor (MFP1)

Organism: Allium sativum
Source: MapMan bin assignment (PLAZA 5.0)

Genes assigned to this bin (2):
- Asa7G01376
- Asa8G01310

Identifier: 3.2.1.4
Parent bin: Carbohydrate metabolism > starch metabolism > granule initiation
